Thhalv10016740m.g targets
Eutrema salsugineum, PlantRegMap

Method: promoter motif matches that lie in conserved elements or pass the FunTFBS conservation filter

Targets with a functional binding site (FunTFBS) (522):
Thhalv10021196m.g, Thhalv10025230m.g, Thhalv10027356m.g, Thhalv10016770m.g, Thhalv10003690m.g, Thhalv10008757m.g, Thhalv10013967m.g, Thhalv10017635m.g, Thhalv10006215m.g, Thhalv10020687m.g, Thhalv10013878m.g, Thhalv10026347m.g, Thhalv10010945m.g, Thhalv10000358m.g, Thhalv10013919m.g, Thhalv10013895m.g, Thhalv10024750m.g, Thhalv10020809m.g, Thhalv10006477m.g, Thhalv10002777m.g, Thhalv10025735m.g, Thhalv10028480m.g, Thhalv10016249m.g, Thhalv10029019m.g, Thhalv10012882m.g,
Thhalv10019239m.g, Thhalv10018946m.g, Thhalv10024608m.g, Thhalv10019254m.g, Thhalv10005472m.g, Thhalv10011814m.g, Thhalv10028829m.g, Thhalv10022656m.g, Thhalv10001548m.g, Thhalv10023395m.g, Thhalv10018360m.g, Thhalv10011629m.g, Thhalv10012787m.g, Thhalv10025338m.g, Thhalv10004092m.g, Thhalv10006890m.g, Thhalv10006296m.g, Thhalv10001076m.g, Thhalv10000726m.g, Thhalv10024970m.g, Thhalv10007802m.g, Thhalv10026245m.g, Thhalv10012317m.g, Thhalv10005060m.g, Thhalv10009553m.g,
Thhalv10001932m.g, Thhalv10010716m.g, Thhalv10003173m.g, Thhalv10018095m.g, Thhalv10016082m.g, Thhalv10023627m.g, Thhalv10025474m.g, Thhalv10009114m.g, Thhalv10002646m.g, Thhalv10002409m.g, Thhalv10011466m.g, Thhalv10028846m.g, Thhalv10026789m.g, Thhalv10028392m.g, Thhalv10006934m.g, Thhalv10007075m.g, Thhalv10027782m.g, Thhalv10022704m.g, Thhalv10028434m.g, Thhalv10018802m.g, Thhalv10011184m.g, Thhalv10009108m.g, Thhalv10026996m.g, Thhalv10006166m.g, Thhalv10013110m.g,
Thhalv10006192m.g, Thhalv10028649m.g, Thhalv10008783m.g, Thhalv10013234m.g, Thhalv10017969m.g, Thhalv10019417m.g, Thhalv10011442m.g, Thhalv10018618m.g, Thhalv10007178m.g, Thhalv10016668m.g, Thhalv10014766m.g, Thhalv10000152m.g, Thhalv10008476m.g, Thhalv10027590m.g, Thhalv10000985m.g, Thhalv10015875m.g, Thhalv10027215m.g, Thhalv10007161m.g, Thhalv10001566m.g, Thhalv10016913m.g, Thhalv10015611m.g, Thhalv10006037m.g, Thhalv10025991m.g, Thhalv10003719m.g, Thhalv10015871m.g,
Thhalv10000365m.g, Thhalv10010582m.g, Thhalv10014300m.g, Thhalv10020323m.g, Thhalv10008464m.g, Thhalv10018151m.g, Thhalv10010483m.g, Thhalv10006080m.g, Thhalv10020029m.g, Thhalv10026172m.g, Thhalv10026128m.g, Thhalv10025225m.g, Thhalv10026287m.g, Thhalv10010789m.g, Thhalv10001817m.g, Thhalv10011577m.g, Thhalv10025919m.g, Thhalv10008371m.g, Thhalv10014537m.g, Thhalv10013709m.g, Thhalv10008492m.g, Thhalv10024694m.g, Thhalv10008116m.g, Thhalv10005877m.g, Thhalv10004293m.g,
Thhalv10008756m.g, Thhalv10008133m.g, Thhalv10014443m.g, Thhalv10008197m.g, Thhalv10021099m.g, Thhalv10014069m.g, Thhalv10016266m.g, Thhalv10014946m.g, Thhalv10010391m.g, Thhalv10008753m.g, Thhalv10018918m.g, Thhalv10008481m.g, Thhalv10005099m.g, Thhalv10029065m.g, Thhalv10009921m.g, Thhalv10013563m.g, Thhalv10008123m.g, Thhalv10004263m.g, Thhalv10018523m.g, Thhalv10003842m.g, Thhalv10009848m.g, Thhalv10005444m.g, Thhalv10024786m.g, Thhalv10011413m.g, Thhalv10025677m.g,
Thhalv10013153m.g, Thhalv10007216m.g, Thhalv10005843m.g, Thhalv10001663m.g, Thhalv10017098m.g, Thhalv10014834m.g, Thhalv10025240m.g, Thhalv10020881m.g, Thhalv10011840m.g, Thhalv10000837m.g, Thhalv10028541m.g, Thhalv10008035m.g, Thhalv10006305m.g, Thhalv10000162m.g, Thhalv10020002m.g, Thhalv10003544m.g, Thhalv10004743m.g, Thhalv10027805m.g, Thhalv10000626m.g, Thhalv10008048m.g, Thhalv10008899m.g, Thhalv10006727m.g, Thhalv10005101m.g, Thhalv10001490m.g, Thhalv10004447m.g,
Thhalv10006937m.g, Thhalv10008268m.g, Thhalv10020425m.g, Thhalv10018625m.g, Thhalv10006639m.g, Thhalv10001426m.g, Thhalv10019168m.g, Thhalv10014644m.g, Thhalv10020730m.g, Thhalv10026456m.g, Thhalv10009274m.g, Thhalv10015471m.g, Thhalv10014984m.g, Thhalv10016715m.g, Thhalv10026267m.g, Thhalv10005992m.g, Thhalv10003800m.g, Thhalv10017485m.g, Thhalv10015477m.g, Thhalv10015624m.g, Thhalv10022002m.g, Thhalv10013311m.g, Thhalv10003742m.g, Thhalv10008887m.g, Thhalv10001946m.g,
Thhalv10001614m.g, Thhalv10018658m.g, Thhalv10018755m.g, Thhalv10004273m.g, Thhalv10012443m.g, Thhalv10019302m.g, Thhalv10001038m.g, Thhalv10005018m.g, Thhalv10012782m.g, Thhalv10008600m.g, Thhalv10009943m.g, Thhalv10001724m.g, Thhalv10014333m.g, Thhalv10017434m.g, Thhalv10018679m.g, Thhalv10018762m.g, Thhalv10003870m.g, Thhalv10014095m.g, Thhalv10006212m.g, Thhalv10012430m.g, Thhalv10020374m.g, Thhalv10021307m.g, Thhalv10022555m.g, Thhalv10007226m.g, Thhalv10019166m.g,
Thhalv10017787m.g, Thhalv10008333m.g, Thhalv10010608m.g, Thhalv10013086m.g, Thhalv10014012m.g, Thhalv10014935m.g, Thhalv10019888m.g, Thhalv10000043m.g, Thhalv10007089m.g, Thhalv10000335m.g, Thhalv10003797m.g, Thhalv10007936m.g, Thhalv10013199m.g, Thhalv10004365m.g, Thhalv10017301m.g, Thhalv10004674m.g, Thhalv10011503m.g, Thhalv10004930m.g, Thhalv10001510m.g, Thhalv10018225m.g, Thhalv10025367m.g, Thhalv10006756m.g, Thhalv10024376m.g, Thhalv10002026m.g, Thhalv10009273m.g,
Thhalv10016695m.g, Thhalv10025026m.g, Thhalv10016838m.g, Thhalv10023657m.g, Thhalv10016403m.g, Thhalv10025996m.g, Thhalv10029375m.g, Thhalv10006987m.g, Thhalv10007000m.g, Thhalv10007737m.g, Thhalv10020441m.g, Thhalv10028731m.g, Thhalv10017606m.g, Thhalv10025027m.g, Thhalv10009385m.g, Thhalv10020985m.g, Thhalv10003243m.g, Thhalv10015987m.g, Thhalv10010601m.g, Thhalv10018715m.g, Thhalv10024860m.g, Thhalv10003995m.g, Thhalv10021013m.g, Thhalv10001190m.g, Thhalv10021524m.g,
Thhalv10015182m.g, Thhalv10022028m.g, Thhalv10018839m.g, Thhalv10002832m.g, Thhalv10005896m.g, Thhalv10002373m.g, Thhalv10017650m.g, Thhalv10026187m.g, Thhalv10001019m.g, Thhalv10018814m.g, Thhalv10016643m.g, Thhalv10018683m.g, Thhalv10015364m.g, Thhalv10009722m.g, Thhalv10019242m.g, Thhalv10021137m.g, Thhalv10013856m.g, Thhalv10006882m.g, Thhalv10021456m.g, Thhalv10014998m.g, Thhalv10008633m.g, Thhalv10022348m.g, Thhalv10018394m.g, Thhalv10014558m.g, Thhalv10019309m.g,
Thhalv10003782m.g, Thhalv10014278m.g, Thhalv10022202m.g, Thhalv10006165m.g, Thhalv10015357m.g, Thhalv10014125m.g, Thhalv10014535m.g, Thhalv10007356m.g, Thhalv10009503m.g, Thhalv10024556m.g, Thhalv10008491m.g, Thhalv10005837m.g, Thhalv10006343m.g, Thhalv10007727m.g, Thhalv10018998m.g, Thhalv10019268m.g, Thhalv10014313m.g, Thhalv10012789m.g, Thhalv10010720m.g, Thhalv10024813m.g, Thhalv10008718m.g, Thhalv10019934m.g, Thhalv10024122m.g, Thhalv10025332m.g, Thhalv10016634m.g,
Thhalv10006101m.g, Thhalv10014686m.g, Thhalv10009416m.g, Thhalv10000158m.g, Thhalv10003269m.g, Thhalv10020168m.g, Thhalv10017525m.g, Thhalv10005724m.g, Thhalv10003661m.g, Thhalv10017186m.g, Thhalv10026582m.g, Thhalv10014927m.g, Thhalv10004656m.g, Thhalv10011316m.g, Thhalv10024531m.g, Thhalv10005995m.g, Thhalv10004746m.g, Thhalv10010408m.g, Thhalv10018848m.g, Thhalv10003264m.g, Thhalv10029012m.g, Thhalv10003599m.g, Thhalv10014453m.g, Thhalv10010814m.g, Thhalv10006246m.g,
Thhalv10007791m.g, Thhalv10001647m.g, Thhalv10027463m.g, Thhalv10001646m.g, Thhalv10023716m.g, Thhalv10012121m.g, Thhalv10007557m.g, Thhalv10024716m.g, Thhalv10004205m.g, Thhalv10026183m.g, Thhalv10013805m.g, Thhalv10015744m.g, Thhalv10019202m.g, Thhalv10001965m.g, Thhalv10022204m.g, Thhalv10010554m.g, Thhalv10013021m.g, Thhalv10013308m.g, Thhalv10012440m.g, Thhalv10023481m.g, Thhalv10018099m.g, Thhalv10008674m.g, Thhalv10013689m.g, Thhalv10027342m.g, Thhalv10028289m.g,
Thhalv10023646m.g, Thhalv10019057m.g, Thhalv10013803m.g, Thhalv10020430m.g, Thhalv10028153m.g, Thhalv10028881m.g, Thhalv10022862m.g, Thhalv10000230m.g, Thhalv10025616m.g, Thhalv10024474m.g, Thhalv10002674m.g, Thhalv10018113m.g, Thhalv10017490m.g, Thhalv10013483m.g, Thhalv10018265m.g, Thhalv10024764m.g, Thhalv10029081m.g, Thhalv10010011m.g, Thhalv10007264m.g, Thhalv10003768m.g, Thhalv10016066m.g, Thhalv10014990m.g, Thhalv10022282m.g, Thhalv10029021m.g, Thhalv10003252m.g,
Thhalv10007414m.g, Thhalv10021199m.g, Thhalv10017824m.g, Thhalv10001029m.g, Thhalv10021165m.g, Thhalv10009880m.g, Thhalv10025194m.g, Thhalv10016504m.g, Thhalv10016960m.g, Thhalv10024663m.g, Thhalv10016905m.g, Thhalv10010414m.g, Thhalv10025389m.g, Thhalv10025306m.g, Thhalv10020271m.g, Thhalv10004771m.g, Thhalv10004360m.g, Thhalv10027904m.g, Thhalv10014304m.g, Thhalv10010245m.g, Thhalv10004786m.g, Thhalv10028560m.g, Thhalv10021571m.g, Thhalv10028955m.g, Thhalv10003244m.g,
Thhalv10010373m.g, Thhalv10021097m.g, Thhalv10003556m.g, Thhalv10021813m.g, Thhalv10015786m.g, Thhalv10003758m.g, Thhalv10025959m.g, Thhalv10018178m.g, Thhalv10000112m.g, Thhalv10021391m.g, Thhalv10017149m.g, Thhalv10021446m.g, Thhalv10023632m.g, Thhalv10020999m.g, Thhalv10010331m.g, Thhalv10022539m.g, Thhalv10025671m.g, Thhalv10013841m.g, Thhalv10019009m.g, Thhalv10020379m.g, Thhalv10008754m.g, Thhalv10019134m.g, Thhalv10024681m.g, Thhalv10020878m.g, Thhalv10010535m.g,
Thhalv10010341m.g, Thhalv10001831m.g, Thhalv10014380m.g, Thhalv10020326m.g, Thhalv10023704m.g, Thhalv10008247m.g, Thhalv10019965m.g, Thhalv10014107m.g, Thhalv10008173m.g, Thhalv10000404m.g, Thhalv10002472m.g, Thhalv10013408m.g, Thhalv10028532m.g, Thhalv10021287m.g, Thhalv10002475m.g, Thhalv10013330m.g, Thhalv10008504m.g, Thhalv10026380m.g, Thhalv10008378m.g, Thhalv10011718m.g, Thhalv10004563m.g, Thhalv10012597m.g, Thhalv10027747m.g, Thhalv10020504m.g, Thhalv10014775m.g,
Thhalv10009681m.g, Thhalv10029025m.g, Thhalv10011744m.g, Thhalv10023591m.g, Thhalv10022767m.g, Thhalv10018446m.g, Thhalv10018616m.g, Thhalv10021715m.g, Thhalv10014968m.g, Thhalv10008406m.g, Thhalv10021161m.g, Thhalv10014361m.g, Thhalv10018288m.g, Thhalv10019416m.g, Thhalv10013846m.g, Thhalv10019600m.g, Thhalv10021580m.g, Thhalv10008846m.g, Thhalv10026521m.g, Thhalv10000134m.g, Thhalv10028706m.g, Thhalv10026567m.g, Thhalv10006880m.g, Thhalv10005256m.g, Thhalv10019024m.g,
Thhalv10000334m.g, Thhalv10014364m.g, Thhalv10008020m.g, Thhalv10001379m.g, Thhalv10014321m.g, Thhalv10005852m.g, Thhalv10028421m.g, Thhalv10010241m.g, Thhalv10000408m.g, Thhalv10003831m.g, Thhalv10010568m.g, Thhalv10000024m.g, Thhalv10003150m.g, Thhalv10020532m.g, Thhalv10007122m.g, Thhalv10013753m.g, Thhalv10013740m.g, Thhalv10014140m.g, Thhalv10007175m.g, Thhalv10014713m.g, Thhalv10001458m.g, Thhalv10006528m.g

Targets with a motif in a conserved element (518):
Thhalv10024552m.g, Thhalv10024542m.g, Thhalv10024874m.g, Thhalv10024345m.g, Thhalv10019064m.g, Thhalv10012984m.g, Thhalv10005790m.g, Thhalv10004770m.g, Thhalv10005928m.g, Thhalv10014336m.g, Thhalv10016268m.g, Thhalv10003069m.g, Thhalv10012511m.g, Thhalv10021085m.g, Thhalv10021478m.g, Thhalv10027420m.g, Thhalv10006741m.g, Thhalv10007514m.g, Thhalv10020419m.g, Thhalv10005131m.g, Thhalv10010919m.g, Thhalv10019228m.g, Thhalv10009970m.g, Thhalv10024414m.g, Thhalv10014588m.g,
Thhalv10021940m.g, Thhalv10025457m.g, Thhalv10018543m.g, Thhalv10025200m.g, Thhalv10014704m.g, Thhalv10013758m.g, Thhalv10010482m.g, Thhalv10010524m.g, Thhalv10007850m.g, Thhalv10026220m.g, Thhalv10022792m.g, Thhalv10008190m.g, Thhalv10006603m.g, Thhalv10016187m.g, Thhalv10017921m.g, Thhalv10009012m.g, Thhalv10016589m.g, Thhalv10023375m.g, Thhalv10019568m.g, Thhalv10010297m.g, Thhalv10009321m.g, Thhalv10005495m.g, Thhalv10005354m.g, Thhalv10010203m.g, Thhalv10018237m.g,
Thhalv10002532m.g, Thhalv10026589m.g, Thhalv10010885m.g, Thhalv10016228m.g, Thhalv10016012m.g, Thhalv10028520m.g, Thhalv10004212m.g, Thhalv10000154m.g, Thhalv10021259m.g, Thhalv10008682m.g, Thhalv10020260m.g, Thhalv10009051m.g, Thhalv10011823m.g, Thhalv10028735m.g, Thhalv10011724m.g, Thhalv10012394m.g, Thhalv10028939m.g, Thhalv10007133m.g, Thhalv10026457m.g, Thhalv10013978m.g, Thhalv10002154m.g, Thhalv10023453m.g, Thhalv10003741m.g, Thhalv10017836m.g, Thhalv10006701m.g,
Thhalv10014473m.g, Thhalv10016414m.g, Thhalv10024776m.g, Thhalv10021802m.g, Thhalv10013216m.g, Thhalv10020172m.g, Thhalv10017560m.g, Thhalv10020854m.g, Thhalv10021526m.g, Thhalv10010821m.g, Thhalv10000191m.g, Thhalv10011196m.g, Thhalv10017141m.g, Thhalv10004621m.g, Thhalv10020685m.g, Thhalv10012736m.g, Thhalv10000355m.g, Thhalv10026152m.g, Thhalv10004118m.g, Thhalv10013476m.g, Thhalv10010120m.g, Thhalv10004271m.g, Thhalv10013691m.g, Thhalv10011841m.g, Thhalv10016687m.g,
Thhalv10025222m.g, Thhalv10006426m.g, Thhalv10001602m.g, Thhalv10022432m.g, Thhalv10021479m.g, Thhalv10008493m.g, Thhalv10019199m.g, Thhalv10001037m.g, Thhalv10028131m.g, Thhalv10016542m.g, Thhalv10024255m.g, Thhalv10017127m.g, Thhalv10012491m.g, Thhalv10013566m.g, Thhalv10020751m.g, Thhalv10025073m.g, Thhalv10024740m.g, Thhalv10012590m.g, Thhalv10019245m.g, Thhalv10005758m.g, Thhalv10008775m.g, Thhalv10015907m.g, Thhalv10007574m.g, Thhalv10007435m.g, Thhalv10013614m.g,
Thhalv10028952m.g, Thhalv10012903m.g, Thhalv10027557m.g, Thhalv10001853m.g, Thhalv10016714m.g, Thhalv10007801m.g, Thhalv10004027m.g, Thhalv10002572m.g, Thhalv10017217m.g, Thhalv10004373m.g, Thhalv10001343m.g, Thhalv10000343m.g, Thhalv10020325m.g, Thhalv10020090m.g, Thhalv10010182m.g, Thhalv10008517m.g, Thhalv10001488m.g, Thhalv10019972m.g, Thhalv10018822m.g, Thhalv10024222m.g, Thhalv10020202m.g, Thhalv10011251m.g, Thhalv10024933m.g, Thhalv10006654m.g, Thhalv10004405m.g,
Thhalv10019140m.g, Thhalv10012937m.g, Thhalv10016019m.g, Thhalv10002887m.g, Thhalv10004637m.g, Thhalv10000822m.g, Thhalv10006634m.g, Thhalv10012593m.g, Thhalv10012754m.g, Thhalv10021009m.g, Thhalv10019253m.g, Thhalv10028782m.g, Thhalv10008066m.g, Thhalv10022326m.g, Thhalv10009447m.g, Thhalv10008052m.g, Thhalv10008744m.g, Thhalv10022200m.g, Thhalv10017178m.g, Thhalv10014640m.g, Thhalv10004516m.g, Thhalv10009574m.g, Thhalv10006282m.g, Thhalv10002553m.g, Thhalv10000325m.g,
Thhalv10028915m.g, Thhalv10016111m.g, Thhalv10017978m.g, Thhalv10014672m.g, Thhalv10011131m.g, Thhalv10016980m.g, Thhalv10007530m.g, Thhalv10018889m.g, Thhalv10016620m.g, Thhalv10028810m.g, Thhalv10017464m.g, Thhalv10009776m.g, Thhalv10020559m.g, Thhalv10000004m.g, Thhalv10018494m.g, Thhalv10002565m.g, Thhalv10010028m.g, Thhalv10017387m.g, Thhalv10020706m.g, Thhalv10026865m.g, Thhalv10015666m.g, Thhalv10024547m.g, Thhalv10006721m.g, Thhalv10008980m.g, Thhalv10016894m.g,
Thhalv10008181m.g, Thhalv10012499m.g, Thhalv10007527m.g, Thhalv10008518m.g, Thhalv10018491m.g, Thhalv10013903m.g, Thhalv10020867m.g, Thhalv10015156m.g, Thhalv10021675m.g, Thhalv10015252m.g, Thhalv10018320m.g, Thhalv10021367m.g, Thhalv10023320m.g, Thhalv10018921m.g, Thhalv10007843m.g, Thhalv10010434m.g, Thhalv10018412m.g, Thhalv10013102m.g, Thhalv10003688m.g, Thhalv10025233m.g, Thhalv10014988m.g, Thhalv10010463m.g, Thhalv10011831m.g, Thhalv10027845m.g, Thhalv10019652m.g,
Thhalv10024775m.g, Thhalv10008749m.g, Thhalv10003867m.g, Thhalv10004997m.g, Thhalv10017807m.g, Thhalv10026970m.g, Thhalv10028551m.g, Thhalv10025282m.g, Thhalv10013223m.g, Thhalv10014647m.g, Thhalv10023246m.g, Thhalv10011410m.g, Thhalv10009065m.g, Thhalv10013515m.g, Thhalv10020683m.g, Thhalv10025639m.g, Thhalv10021028m.g, Thhalv10022216m.g, Thhalv10005603m.g, Thhalv10007148m.g, Thhalv10011327m.g, Thhalv10019759m.g, Thhalv10018207m.g, Thhalv10011610m.g, Thhalv10010212m.g,
Thhalv10013056m.g, Thhalv10024032m.g, Thhalv10020819m.g, Thhalv10007275m.g, Thhalv10005590m.g, Thhalv10020197m.g, Thhalv10024297m.g, Thhalv10010923m.g, Thhalv10009443m.g, Thhalv10003773m.g, Thhalv10021421m.g, Thhalv10007389m.g, Thhalv10017713m.g, Thhalv10001155m.g, Thhalv10020615m.g, Thhalv10023263m.g, Thhalv10022017m.g, Thhalv10021377m.g, Thhalv10002045m.g, Thhalv10026089m.g, Thhalv10000217m.g, Thhalv10026271m.g, Thhalv10002484m.g, Thhalv10006095m.g, Thhalv10001944m.g,
Thhalv10002381m.g, Thhalv10014054m.g, Thhalv10017040m.g, Thhalv10029481m.g, Thhalv10025379m.g, Thhalv10017282m.g, Thhalv10017137m.g, Thhalv10015120m.g, Thhalv10028856m.g, Thhalv10000332m.g, Thhalv10010449m.g, Thhalv10010046m.g, Thhalv10028452m.g, Thhalv10015049m.g, Thhalv10014932m.g, Thhalv10000803m.g, Thhalv10011556m.g, Thhalv10008278m.g, Thhalv10021776m.g, Thhalv10021565m.g, Thhalv10007923m.g, Thhalv10002300m.g, Thhalv10012900m.g, Thhalv10010581m.g, Thhalv10016600m.g,
Thhalv10008700m.g, Thhalv10021941m.g, Thhalv10015724m.g, Thhalv10011122m.g, Thhalv10017972m.g, Thhalv10015172m.g, Thhalv10021434m.g, Thhalv10014755m.g, Thhalv10020453m.g, Thhalv10007423m.g, Thhalv10016698m.g, Thhalv10021441m.g, Thhalv10000545m.g, Thhalv10014833m.g, Thhalv10021021m.g, Thhalv10026959m.g, Thhalv10017031m.g, Thhalv10005484m.g, Thhalv10027035m.g, Thhalv10003396m.g, Thhalv10025622m.g, Thhalv10013947m.g, Thhalv10011361m.g, Thhalv10016682m.g, Thhalv10008533m.g,
Thhalv10021014m.g, Thhalv10019980m.g, Thhalv10010404m.g, Thhalv10017025m.g, Thhalv10013287m.g, Thhalv10009644m.g, Thhalv10018306m.g, Thhalv10025849m.g, Thhalv10024340m.g, Thhalv10011799m.g, Thhalv10002822m.g, Thhalv10014736m.g, Thhalv10013676m.g, Thhalv10010762m.g, Thhalv10022738m.g, Thhalv10002057m.g, Thhalv10026416m.g, Thhalv10022353m.g, Thhalv10024221m.g, Thhalv10025914m.g, Thhalv10010400m.g, Thhalv10021838m.g, Thhalv10022795m.g, Thhalv10007270m.g, Thhalv10009069m.g,
Thhalv10020566m.g, Thhalv10000738m.g, Thhalv10016641m.g, Thhalv10010659m.g, Thhalv10011193m.g, Thhalv10013422m.g, Thhalv10002616m.g, Thhalv10029020m.g, Thhalv10020783m.g, Thhalv10012864m.g, Thhalv10001576m.g, Thhalv10028165m.g, Thhalv10006618m.g, Thhalv10019848m.g, Thhalv10008099m.g, Thhalv10010327m.g, Thhalv10004906m.g, Thhalv10008908m.g, Thhalv10028992m.g, Thhalv10003263m.g, Thhalv10008050m.g, Thhalv10023900m.g, Thhalv10026087m.g, Thhalv10012041m.g, Thhalv10024532m.g,
Thhalv10020868m.g, Thhalv10004777m.g, Thhalv10005230m.g, Thhalv10024763m.g, Thhalv10018026m.g, Thhalv10024275m.g, Thhalv10009499m.g, Thhalv10000783m.g, Thhalv10002049m.g, Thhalv10016991m.g, Thhalv10008791m.g, Thhalv10014337m.g, Thhalv10018914m.g, Thhalv10016932m.g, Thhalv10027785m.g, Thhalv10013779m.g, Thhalv10021727m.g, Thhalv10012354m.g, Thhalv10019004m.g, Thhalv10016305m.g, Thhalv10009659m.g, Thhalv10017331m.g, Thhalv10000258m.g, Thhalv10004607m.g, Thhalv10019740m.g,
Thhalv10011816m.g, Thhalv10025252m.g, Thhalv10008172m.g, Thhalv10011440m.g, Thhalv10008738m.g, Thhalv10008965m.g, Thhalv10011854m.g, Thhalv10026232m.g, Thhalv10026016m.g, Thhalv10010235m.g, Thhalv10000886m.g, Thhalv10012294m.g, Thhalv10028389m.g, Thhalv10013627m.g, Thhalv10013369m.g, Thhalv10024640m.g, Thhalv10023767m.g, Thhalv10012627m.g, Thhalv10002718m.g, Thhalv10024186m.g, Thhalv10006635m.g, Thhalv10021029m.g, Thhalv10011405m.g, Thhalv10024927m.g, Thhalv10018534m.g,
Thhalv10015190m.g, Thhalv10028714m.g, Thhalv10004796m.g, Thhalv10014474m.g, Thhalv10013341m.g, Thhalv10009696m.g, Thhalv10022168m.g, Thhalv10001753m.g, Thhalv10018285m.g, Thhalv10022306m.g, Thhalv10012640m.g, Thhalv10025901m.g, Thhalv10026042m.g, Thhalv10000037m.g, Thhalv10021729m.g, Thhalv10022724m.g, Thhalv10004174m.g, Thhalv10009812m.g, Thhalv10029093m.g, Thhalv10021428m.g, Thhalv10013736m.g, Thhalv10018233m.g, Thhalv10023275m.g, Thhalv10024382m.g, Thhalv10019953m.g,
Thhalv10009164m.g, Thhalv10019441m.g, Thhalv10010670m.g, Thhalv10021913m.g, Thhalv10018322m.g, Thhalv10018049m.g, Thhalv10026821m.g, Thhalv10007028m.g, Thhalv10013616m.g, Thhalv10006294m.g, Thhalv10014318m.g, Thhalv10026611m.g, Thhalv10021460m.g, Thhalv10028914m.g, Thhalv10010244m.g, Thhalv10019638m.g, Thhalv10000395m.g, Thhalv10000222m.g, Thhalv10023742m.g, Thhalv10018393m.g, Thhalv10021814m.g, Thhalv10013971m.g, Thhalv10019248m.g, Thhalv10015025m.g, Thhalv10019148m.g,
Thhalv10011875m.g, Thhalv10008026m.g, Thhalv10018518m.g, Thhalv10001040m.g, Thhalv10020738m.g, Thhalv10009678m.g, Thhalv10026383m.g, Thhalv10028641m.g, Thhalv10011826m.g, Thhalv10000101m.g, Thhalv10005929m.g, Thhalv10014751m.g, Thhalv10023636m.g, Thhalv10027955m.g, Thhalv10004034m.g, Thhalv10024512m.g, Thhalv10019915m.g, Thhalv10002988m.g, Thhalv10010225m.g, Thhalv10020996m.g, Thhalv10007440m.g, Thhalv10027614m.g, Thhalv10020498m.g, Thhalv10014643m.g, Thhalv10010159m.g,
Thhalv10014221m.g, Thhalv10007053m.g, Thhalv10017360m.g, Thhalv10013222m.g, Thhalv10025711m.g, Thhalv10021679m.g, Thhalv10027797m.g, Thhalv10002703m.g, Thhalv10026250m.g, Thhalv10004869m.g, Thhalv10005862m.g, Thhalv10023459m.g, Thhalv10010596m.g, Thhalv10021412m.g, Thhalv10020616m.g, Thhalv10009707m.g, Thhalv10027627m.g, Thhalv10013912m.g
